Organism: Rattus norvegicus

Ligands in cell-cell communication lists:
- Epha1: listed by ConnectomeDB2025; inferred from the human pair; PMID 22568954
- Epha10: listed by ConnectomeDB2025; inferred from the human pair; PMID 15777695
- Epha2: listed by ConnectomeDB2025; inferred from the human pair; PMID 15777695, 22568954
- Epha3 (Ephrin type-A receptor 3): listed by ConnectomeDB2025; inferred from the human pair; PMID 10958785, 22568954
- Epha4: listed by ConnectomeDB2025; inferred from the human pair; PMID 22568954
- Epha5 (Ephrin type-A receptor 5): listed by ConnectomeDB2025; inferred from the human pair; PMID 22568954
- Epha6 (Ephrin type-A receptor 6): listed by ConnectomeDB2025; inferred from the human pair; PMID 22568954
- Epha7 (Ephrin type-A receptor 7): listed by ConnectomeDB2025; inferred from the human pair; PMID 22568954
- Epha8 (Ephrin type-A receptor 8 (Fragment)): listed by ConnectomeDB2025; inferred from the human pair; PMID 22568954
- Ephb2: listed by ConnectomeDB2025; inferred from the human pair; PMID 22568954

Receptor: Efna2